A KEGG organism pathway
Organism: Paracidovorax citrulli (Prokaryotes > Bacteria > Betaproteobacteria > Paracidovorax)
Genes are placed on KEGG's reference pathway by orthology. The organism may not use every step.

Reaction sequence 1
1. D-Fructose 6-phosphate + D-Glyceraldehyde 3-phosphate <=> D-Erythrose 4-phosphate + D-Xylulose 5-phosphate (R01067, EC 2.2.1.1). Catalysed by transketolase: Aave_4585.
2. D-Erythrose 4-phosphate + D-Fructose 6-phosphate <=> Sedoheptulose 7-phosphate + D-Glyceraldehyde 3-phosphate. Sedoheptulose 7-phosphate + D-Glyceraldehyde 3-phosphate <=> D-Erythrose 4-phosphate + D-Fructose 6-phosphate (R08575, EC 2.2.1.2). Catalysed by transaldolase: Aave_0943.
3. Sedoheptulose 7-phosphate + D-Glyceraldehyde 3-phosphate <=> D-Ribose 5-phosphate + D-Xylulose 5-phosphate (R01641, EC 2.2.1.1). Catalysed by transketolase: Aave_4585.
4. D-Xylulose 5-phosphate <=> D-Ribulose 5-phosphate. D-Ribulose 5-phosphate <=> D-Xylulose 5-phosphate (R01529, EC 5.1.3.1). Catalysed by ribulose-phosphate 3-epimerase: Aave_0438.
5. D-Ribulose 5-phosphate <=> D-Ribose 5-phosphate. D-Ribose 5-phosphate <=> D-Ribulose 5-phosphate (R01056, EC 5.3.1.6). Catalysed by ribose 5-phosphate isomerase A: Aave_2456.

Reaction sequence 2 (genes listed for only part of it)
1. beta-D-Glucose 6-phosphate => D-Glucono-1,5-lactone 6-phosphate. beta-D-Glucose 6-phosphate + NADP+ <=> D-Glucono-1,5-lactone 6-phosphate + NADPH + H+ (R02736, EC 1.1.1.363, 1.1.1.49). Catalysed by glucose-6-phosphate 1-dehydrogenase: Aave_0942. Alternatively: beta-D-Glucose 6-phosphate + NAD+ <=> D-Glucono-1,5-lactone 6-phosphate + NADH + H+ (R10907, EC 1.1.1.363). Catalysed by glucose-6-phosphate 1-dehydrogenase: Aave_0942.
2. D-Glucono-1,5-lactone 6-phosphate => 6-Phospho-D-gluconate. Reaction R02035. No gene is listed for this step.
3. 6-Phospho-D-gluconate => D-Ribulose 5-phosphate. Reaction R01528 or R10221. No gene is listed for this step.
4. D-Ribulose 5-phosphate <=> D-Xylulose 5-phosphate. Reaction R01529 (Aave_0438), as in step 4 of reaction sequence 1.
5. From the product of step 3: D-Ribulose 5-phosphate <=> D-Ribose 5-phosphate. Reaction R01056 (Aave_2456), as in step 5 of reaction sequence 1.
6. D-Ribose 5-phosphate + D-Xylulose 5-phosphate <=> Sedoheptulose 7-phosphate + D-Glyceraldehyde 3-phosphate. Reaction R01641 (Aave_4585), as in step 3 of reaction sequence 1.
7. Sedoheptulose 7-phosphate + D-Glyceraldehyde 3-phosphate <=> D-Erythrose 4-phosphate + D-Fructose 6-phosphate. Reaction R08575 (Aave_0943), as in step 2 of reaction sequence 1.
8. D-Erythrose 4-phosphate + D-Xylulose 5-phosphate <=> D-Fructose 6-phosphate + D-Glyceraldehyde 3-phosphate. Reaction R01067 (Aave_4585), as in step 1 of reaction sequence 1.
9. D-Fructose 6-phosphate <=> alpha-D-Glucose 6-phosphate. alpha-D-Glucose 6-phosphate <=> D-Fructose 6-phosphate (R13199, EC 5.3.1.9). Catalysed by glucose-6-phosphate isomerase: Aave_0944.
10. alpha-D-Glucose 6-phosphate <=> beta-D-Glucose 6-phosphate (R02739, EC 5.3.1.9). Catalysed by glucose-6-phosphate isomerase: Aave_0944.

Reaction sequence 3 (genes listed for only part of it)
1. beta-D-Glucose 6-phosphate => D-Glucono-1,5-lactone 6-phosphate. Reaction R02736 (Aave_0942), as in step 1 of reaction sequence 2.
2. D-Glucono-1,5-lactone 6-phosphate => 6-Phospho-D-gluconate. Reaction R02035. No gene is listed for this step.
3. 6-Phospho-D-gluconate => 2-Dehydro-3-deoxy-6-phospho-D-gluconate. 6-Phospho-D-gluconate <=> 2-Dehydro-3-deoxy-6-phospho-D-gluconate + H2O (R02036, EC 4.2.1.12). Catalysed by phosphogluconate dehydratase: Aave_2793.
4. 2-Dehydro-3-deoxy-6-phospho-D-gluconate <=> D-Glyceraldehyde 3-phosphate + Pyruvate (R05605, EC 4.1.2.14). Catalysed by 2-dehydro-3-deoxyphosphogluconate aldolase / (4S)-4-hydroxy-2-oxoglutarate aldolase: Aave_2792.

Further reactions
  D-Fructose 1,6-bisphosphate <=> D-Glyceraldehyde 3-phosphate. D-Fructose 1,6-bisphosphate <=> Glycerone phosphate + D-Glyceraldehyde 3-phosphate (R01068, EC 4.1.2.13). Catalysed by fructose-bisphosphate aldolase, class II: Aave_4576.
  D-Ribose 5-phosphate <=> 5-Phospho-alpha-D-ribose 1-diphosphate. ATP + D-Ribose 5-phosphate <=> AMP + 5-Phospho-alpha-D-ribose 1-diphosphate (R01049, EC 2.7.6.1). Catalysed by ribose-phosphate pyrophosphokinase: Aave_3610.
  D-Fructose 1,6-bisphosphate => D-Fructose 6-phosphate. D-Fructose 1,6-bisphosphate + H2O <=> D-Fructose 6-phosphate + Orthophosphate (R00762, EC 3.1.3.11). Catalysed by fructose-1,6-bisphosphatase I: Aave_1843.
  alpha-D-Glucose 6-phosphate <=> beta-D-Fructose 6-phosphate (R02740, EC 5.3.1.9). Catalysed by glucose-6-phosphate isomerase: Aave_0944.
  D-Gluconic acid => 6-Phospho-D-gluconate. ATP + D-Gluconic acid <=> ADP + 6-Phospho-D-gluconate (R01737, EC 2.7.1.12). Catalysed by gluconokinase: Aave_2797.
  D-Gluconic acid <=> 2-Keto-D-gluconic acid. D-Gluconic acid + NADP+ <=> 2-Keto-D-gluconic acid + NADPH + H+ (R01739, EC 1.1.1.215). Catalysed by glyoxylate/hydroxypyruvate/2-ketogluconate reductase: Aave_3305.
  D-Glycerate => 2-Phospho-D-glycerate. D-Glycerate + ATP <=> 2-Phospho-D-glycerate + ADP (R08572, EC 2.7.1.165). Catalysed by glycerate 2-kinase: Aave_1113.
  D-Glucono-1,5-lactone => D-Gluconic acid. D-Glucono-1,5-lactone + H2O <=> D-Gluconic acid (R01519, EC 3.1.1.17). Catalysed by gluconolactonase: Aave_2596.
  D-Ribose <=> D-Ribose 5-phosphate. ATP + D-Ribose <=> ADP + D-Ribose 5-phosphate (R01051, EC 2.7.1.15). Catalysed by ribokinase: Aave_4200.
  beta-D-Glucose <=> D-Glucono-1,5-lactone. beta-D-Glucose + NAD+ <=> D-Glucono-1,5-lactone + NADH + H+ (R01520, EC 1.1.1.47). Catalysed by glucose 1-dehydrogenase: Aave_1089, Aave_2790.
  beta-D-Glucose <=> D-Glucono-1,5-lactone. beta-D-Glucose + NADP+ <=> D-Glucono-1,5-lactone + NADPH + H+ (R01521, EC 1.1.1.47). Catalysed by glucose 1-dehydrogenase: Aave_1089, Aave_2790.
  Deoxyribose <=> 2-Deoxy-D-ribose 5-phosphate. 2-Deoxy-D-ribose 5-phosphate + ADP <=> Deoxyribose + ATP (R02750, EC 2.7.1.15). Catalysed by ribokinase: Aave_4200.
  D-Glucose => D-Glucono-1,5-lactone. D-Glucose + Ubiquinone <=> D-Glucono-1,5-lactone + Ubiquinol (R06620, EC 1.1.5.2). Catalysed by quinoprotein glucose dehydrogenase: Aave_0411.

The pathway described above: Pentose phosphate pathway - Paracidovorax citrulli
KEGG pathway aav00030
Class: Metabolism > Carbohydrate metabolism

Modules complete in this genome
  PRPP biosynthesis, ribose-5P => PRPP (M00005)
  Pentose phosphate pathway, non-oxidative phase, fructose-6P => ribose-5P (M00007)
